Pantothenate/CoA biosynthesis in Polyangium aurulentum SDU3-1

Genome GCF_005144635.2 (Myxococcota); 8 of 13 orthologous groups present.

- PanB, Ketopantoate hydroxymethyltransferase (COG0413; EC 2.1.2.11): E8A73_RS19525 (WP_136919289.1, 311 aa)
  (6R)-5,10-methylene-5,6,7,8-tetrahydrofolate + 3-methyl-2-oxobutanoate + H2O = 2-dehydropantoate + (6S)-5,6,7,8-tetrahydrofolate
- PanE, Ketopantoate reductase (COG1893; EC 1.1.1.169): E8A73_RS12095 (WP_136925632.1, 403 aa), E8A73_RS14985 (WP_136921587.1, 341 aa)
  (R)-pantoate + NADP(+) = 2-dehydropantoate + NADPH + H(+)
- GadA, Aspartate 1-decarboxylase (COG0076; EC 4.1.1.11): E8A73_RS08690 (WP_169508464.1, 483 aa), E8A73_RS29445 (WP_136917852.1, 466 aa), E8A73_RS36245 (WP_136919067.1, 469 aa), E8A73_RS37780 (WP_136926728.1, 147 aa), E8A73_RS41125 (WP_136922918.1, 489 aa), E8A73_RS46960 (WP_136922479.1, 794 aa)
  L-aspartate + H(+) = beta-alanine + CO2
- PanC, Pantothenate synthetase (pantoate--beta-alanine ligase, AMP-forming) (COG0414; EC 6.3.2.1): E8A73_RS03180 (WP_136921154.1, 290 aa)
  (R)-pantoate + beta-alanine + ATP = (R)-pantothenate + AMP + diphosphate + H(+)
- PanK, Pantothenate kinase (COG5146; EC 2.7.1.33): E8A73_RS29265 (WP_136917821.1, 266 aa)
  (R)-pantothenate + ATP = (R)-4'-phosphopantothenate + ADP + H(+)
- CoaBC, Phosphopantothenoylcysteine synthetase (COG0452; EC 4.1.1.36;EC 6.3.2.5): E8A73_RS16110 (WP_136920617.1, 407 aa)
  N-[(R)-4-phosphopantothenoyl]-L-cysteine + H(+) = (R)-4'-phosphopantetheine + CO2; (R)-4'-phosphopantothenate + L-cysteine + CTP = N-[(R)-4-phosphopantothenoyl]-L-cysteine + CMP + diphosphate + H(+)
- CoaD, Phosphopantetheine adenylyltransferase (COG0669; EC 2.7.7.3): E8A73_RS17280 (WP_235879847.1, 164 aa)
  (R)-4'-phosphopantetheine + ATP + H(+) = 3'-dephospho-CoA + diphosphate
- CoaE, Dephospho-CoA kinase (COG0237; EC 2.7.1.24): E8A73_RS34730 (WP_136918796.1, 205 aa)
  3'-dephospho-CoA + ATP = ADP + CoA + H(+)
Not found in this genome: PanD (COG0853), aPPS (COG1701), CoaA (COG1072), PoK (COG1829), CAB4 (COG1019)
